One subsystem of Gut microbiome atlas model msp_0680c, a genome-scale metabolic model of Muribaculaceae bacterium sp8 (metagenomic species pangenome msp_0680c): 9 reactions.
The model file names no subsystems; reactions are grouped by the subsystem or pathway that their identifiers have in BiGG, VMH, KEGG or MetaCyc, so a group may be only a fragment of its pathway.

1. 1-(5-Phospho-D-ribosyl)-ATP:pyrophosphate phosphoribosyl-transferase, EC 2.4.2.17
   ATP + PRPP => PPi + Phosphoribosyl-ATP  (cytosol)

2. Phosphoribosyl-ATP pyrophosphohydrolase, EC 3.6.1.31
   H2O + Phosphoribosyl-ATP => PPi + Phosphoribosyl-AMP  (cytosol)

3. 1-(5-phospho-D-ribosyl)-AMP 1,6-hydrolase, EC 3.5.4.19
   H2O + Phosphoribosyl-AMP <=> phosphoribosylformiminoaicar-phosphate  (cytosol)

4. N-(5'-Phospho-D-ribosylformimino)-5-amino-1-, EC 5.3.1.16
   phosphoribosylformiminoaicar-phosphate <=> phosphoribulosylformimino-AICAR-phosphate  (cytosol)

5. Imidazole-glycerol-3-phosphate synthase, EC 2.4.2.-, 4.1.3.-, 4.3.2.10
   L-Glutamine + phosphoribulosylformimino-AICAR-phosphate => L-Glutamate + H+ + D-erythro-imidazol-glycerol-phosphate + AICAR  (cytosol)

6. 5-Formiminotetrahydrofolate:L-glutamate N-formiminotransferase, EC 2.1.2.5
   L-Glutamate + 5-Formiminotetrahydrofolate <=> Tetrahydrofolate + N-Formimino-L-glutamate  (cytosol)

7. 5-Amino-2-oxopentanoate:2-oxoglutarate aminotransferase, EC 2.6.1.9
   2-Oxoglutarate + L-histidinol-phosphate <=> L-Glutamate + imidazole acetol-phosphate  (cytosol)

8. D-erythro-1-(Imidazol-4-yl)glycerol 3-phosphate hydro-lyase, EC 4.2.1.19
   D-erythro-imidazol-glycerol-phosphate => H2O + imidazole acetol-phosphate  (cytosol)

9. L-Histidinol-phosphate phosphohydrolase, EC 3.1.3.15
   H2O + L-histidinol-phosphate => Phosphate + H+ + L-Histidinol  (cytosol)

Subsystem: Histidine metabolism